Lipopolysaccharide biosynthesis in Rahnella sikkimica

Class: Bacterial outer membrane biogenesis. Proteins placed by automatic annotation (unreviewed entries).

Member: 3-deoxy-manno-octulosonate-8-phosphatase (EC 3.1.3.45). Genes: BV494_19085 (A0A2L1UVB3)
  3-deoxy-alpha-D-manno-2-octulosonate-8-phosphate + H2O = 3-deoxy-alpha-D-manno-oct-2-ulosonate + phosphate [RHEA:11500]
Member: 3-deoxy-8-phosphooctulonate synthase (EC 2.5.1.55). Genes: kdsA (BV494_05630, A0A2L1UNC8)
  D-arabinose 5-phosphate + phosphoenolpyruvate + H2O = 3-deoxy-alpha-D-manno-2-octulosonate-8-phosphate + phosphate [RHEA:14053]
Member: UDP-glucuronic acid oxidase (UDP-4-keto-hexauronic acid decarboxylating) (EC 1.1.1.305); UDP-4-amino-4-deoxy-L-arabinose formyltransferase (EC 2.1.2.13). Genes: arnA (BV494_08900, A0A2L1UQ29)
  UDP-alpha-D-glucuronate + NAD(+) = UDP-beta-L-threo-pentopyranos-4-ulose + CO2 + NADH [RHEA:24702]
  UDP-4-amino-4-deoxy-beta-L-arabinose + (6R)-10-formyltetrahydrofolate = UDP-4-deoxy-4-formamido-beta-L-arabinose + (6S)-5,6,7,8-tetrahydrofolate + H(+) [RHEA:24706]
Member: UDP-4-amino-4-deoxy-L-arabinose aminotransferase (EC 2.6.1.87). Genes: arnB (BV494_08910, A0A2L1UQ33)
  UDP-4-amino-4-deoxy-beta-L-arabinose + 2-oxoglutarate = UDP-beta-L-threo-pentopyranos-4-ulose + L-glutamate [RHEA:24710]
Member: undecaprenyl-phosphate 4-deoxy-4-formamido-L-arabinose transferase (EC 2.4.2.53). Genes: arnC (BV494_08905, A0A2L1UQ36)
  UDP-4-deoxy-4-formamido-beta-L-arabinose + di-trans,octa-cis-undecaprenyl phosphate = 4-deoxy-4-formamido-alpha-L-arabinopyranosyl di-trans,octa-cis-undecaprenyl phosphate + UDP [RHEA:27722]
Member: 4-deoxy-4-formamido-L-arabinose-phosphoundecaprenol deformylase (EC 3.5.1.n3). Genes: arnD (BV494_08895, A0A2L1UQ37)
  4-deoxy-4-formamido-alpha-L-arabinopyranosyl di-trans,octa-cis-undecaprenyl phosphate + H2O = 4-amino-4-deoxy-alpha-L-arabinopyranosyl di-trans,octa-cis-undecaprenyl phosphate + formate [RHEA:27734]
Member: Kdo2-lipid IVA acyltransferase (EC 2.3.1.241). Genes: lpxL (BV494_09835, A0A2L1UQW6)
  an alpha-Kdo-(2->4)-alpha-Kdo-(2->6)-lipid IVA + a fatty acyl-[ACP] = an alpha-Kdo-(2->4)-alpha-Kdo-(2->6)-(acyl)-lipid IVA + holo-[ACP] [RHEA:69396]
Member: acyl-Kdo2-lipid IVA acyltransferase (EC 2.3.1.243). Genes: lpxM (BV494_04375, A0A2L1UMQ4)
  an alpha-Kdo-(2->4)-alpha-Kdo-(2->6)-(acyl)-lipid IVA + a fatty acyl-[ACP] = an alpha-Kdo-(2->4)-alpha-Kdo-(2->6)-lipid A + holo-[ACP] [RHEA:69400]
Member: Kdo2-lipid IVA palmitoleoyltransferase (EC 2.3.1.242). Genes: lpxP (BV494_18830, A0A2L1UVE6)
  an alpha-Kdo-(2->4)-alpha-Kdo-(2->6)-lipid IVA + a fatty acyl-[ACP] = an acyl-alpha-Kdo-(2->4)-alpha-Kdo-(2->6)-lipid IVA + holo-[ACP] [RHEA:74287]
Member: Kdo2-lipid A phosphotransferase (EC 2.7.4.29). Genes: lpxT (BV494_01995, A0A2L1ULH0)
  an alpha-Kdo-(2->4)-alpha-Kdo-(2->6)-lipid A + di-trans,octa-cis-undecaprenyl diphosphate = an alpha-D-Kdo-(2->4)-alpha-D-Kdo-(2->6)-lipid A 1-diphosphate + di-trans,octa-cis-undecaprenyl phosphate [RHEA:74291]
Other members. Genes: arnF (BV494_08880, A0A2L1UQ23), arnE (BV494_08885, A0A2L1UQ31)
